Organism: Moheibacter lacus. Proteins placed by automatic annotation (unreviewed entries).

Member: UDP-3-O-(3-hydroxymyristoyl)glucosamine N-acyltransferase (EC 2.3.1.191). Genes: lpxD (HU137_09955, A0A838ZSY3)
  a UDP-3-O-[(3R)-3-hydroxyacyl]-alpha-D-glucosamine + a (3R)-hydroxyacyl-[ACP] = a UDP-2-N,3-O-bis[(3R)-3-hydroxyacyl]-alpha-D-glucosamine + holo-[ACP] + H(+) [RHEA:53836]

Pathway: LPS lipid A biosynthesis (bacterial outer membrane biogenesis) in Moheibacter lacus.
